Lysine biosynthesis in Thermotoga sp. (strain RQ2)
Subsystem of Path2Models BMID000000140437, a genome-scale metabolic model of Thermotoga sp. (strain RQ2). It holds 18 reactions and 24 genes.
The model assigns no subsystems; reactions are grouped by the KEGG pathway of their KEGG reaction, so a group may be only a fragment of its pathway. Arrows are two-way because the pipeline did not curate directions.

1. ATP:L-aspartate 4-phosphotransferase (MNXR861_i), EC 2.7.2.4
   ATP + L-aspartate(1-) <-> 4-phosphonato-L-aspartic acid(2-) + ADP  (intracellular)
   Genes: TRQ2_0390 or TRQ2_1412 or MetaCyc_GH49_396_MONOMER or MetaCyc_GH49_1455_MONOMER
   KEGG R00480

2. L-Aspartate-4-semialdehyde:NADP+ oxidoreductase (phosphorylating) (MNXR832_i), EC 1.2.1.11
   H(+) + 4-phosphonato-L-aspartic acid(2-) + NADPH <-> L-aspartate 4-semialdehyde + NADP(+) + phosphate  (intracellular)
   Genes: TRQ2_1417 or MetaCyc_GH49_1460_MONOMER
   KEGG R02291

3. L-Homoserine:NAD+ oxidoreductase (MNXR3044_i), EC 1.1.1.3
   H(+) + NADH(2-) + L-aspartate 4-semialdehyde <-> L-homoserine zwitterion + NAD(+)  (intracellular)
   Genes: TRQ2_0390
   KEGG R01773

4. L-homoserine:NADP+ oxidoreductase (MNXR3045_i), EC 1.1.1.3
   H(+) + L-aspartate 4-semialdehyde + NADPH <-> L-homoserine zwitterion + NADP(+)  (intracellular)
   Genes: TRQ2_0390 or MetaCyc_GH49_396_MONOMER
   KEGG R01775

5. 2,3,4,5-Tetrahydrodipicolinate:NADP+ oxidoreductase (MNXR1556_i), EC 1.3.1.26
   H(+) + NADPH + (S)-2,3-dihydrodipicolinate <-> (S)-2,3,4,5-tetrahydrodipicolinate(2-) + NADP(+)  (intracellular)
   Genes: TRQ2_1414
   KEGG R04199

6. 2,3,4,5-Tetrahydrodipicolinate:NAD+ oxidoreductase (MNXR15595_i), EC 1.3.1.26
   H(+) + NADH(2-) + (S)-2,3-dihydrodipicolinate <-> (S)-2,3,4,5-tetrahydrodipicolinate(2-) + NAD(+)  (intracellular)
   Genes: TRQ2_1414
   KEGG R04198

7. Acetyl-CoA:L-2,3,4,5-tetrahydrodipicolinate N2-acetyltransferase (MNXR7835_i), EC 2.3.1.89
   H2O + acetyl-CoA(4-) + (S)-2,3,4,5-tetrahydrodipicolinate(2-) <-> CoA + (S)-2-acetamido-6-oxopimelate(2-)  (intracellular)
   Genes: TRQ2_1413
   KEGG R04364

8. R04336 (MNXR15641_i), EC 3.5.99.-
   H(+) + H2O + (S)-2,3,4,5-tetrahydrodipicolinate(2-) <-> (S)-2-amino-6-oxopimelate  (intracellular)
   KEGG R04336

9. L-aspartate-4-semialdehyde hydro-lyase [adding pyruvate and cyclizing; (2S,4S)-4-hydroxy-2,3,4,5-tetrahydrodipicolinate-forming] (MNXR61396_i), EC 4.3.3.-, 4.3.3.7
   pyruvate + L-aspartate 4-semialdehyde <-> H(+) + H2O + (4S)-4-hydroxy-2,3,4,5-tetrahydro-(2S)-dipicolinate  (intracellular)
   Genes: TRQ2_1415 or MetaCyc_GH49_1458_MONOMER
   KEGG R10147

10. UDP-N-acetylmuramoyl-L-alanyl-D-glutamyl-meso-2,6-diaminoheptanedioate:D-alanyl-D-alanine ligase(ADP-forming) (MNXR5251_i), EC 6.3.2.10, 6.3.2.15
   H(+) + UDP-N-acetylmuramoyl-L-alanyl-D-glutamyl-6-carboxy-L-lysyl-D-alanyl-D-alanine + ADP + phosphate <-> UDP-N-acetylmuramoyl-L-alanyl-D-gamma-glutamyl-meso-2,6-diaminoheptanedioate(4-) + ATP + D-alanyl-D-alanine  (intracellular)
   Genes: TRQ2_0712 or MetaCyc_GH49_730_MONOMER
   KEGG R04617

11. UDP-N-acetylmuramoyl-L-alanyl-D-glutamate:(L)-meso-2,6-diaminoheptanedioate gamma-ligase (ADP-forming) (MNXR5186_i), EC 6.3.2.13
   H(+) + UDP-N-acetylmuramoyl-L-alanyl-D-gamma-glutamyl-meso-2,6-diaminoheptanedioate(4-) + ADP + phosphate <-> ATP + meso-2,6-diaminopimelic acid dizwitterion + UDP-N-acetylmuramoyl-L-alanyl-D-glutamate(4-)  (intracellular)
   Genes: TRQ2_0711 or MetaCyc_GH49_729_MONOMER
   KEGG R02788

12. LL-2,6-Diaminoheptanedioate 2-epimerase (MNXR1432_i), EC 5.1.1.7
   (2S,6S)-2,6-diaminopimelic acid dizwitterion <-> meso-2,6-diaminopimelic acid dizwitterion  (intracellular)
   Genes: TRQ2_1416 or MetaCyc_GH49_1459_MONOMER
   KEGG R02735

13. meso-2,6-diaminoheptanedioate carboxy-lyase (L-lysine-forming) (MNXR1430_i), EC 4.1.1.20
   H(+) + meso-2,6-diaminopimelic acid dizwitterion <-> CO(2) + L-lysinium(1+)  (intracellular)
   Genes: TRQ2_1411 or MetaCyc_GH49_977_MONOMER or MetaCyc_GH49_1454_MONOMER
   KEGG R00451

14. N-Succinyl-L-2,6-diaminoheptanedioate:2-oxoglutarate amino-transferase (MNXR32377_i), EC 2.6.1.17
   L-2-succinylamino-6-oxoheptanedioate(3-) + L-glutamate <-> N-(3-carboxylatopropionyl)-LL-2,6-diaminopimelate(2-) + 2-oxoglutarate  (intracellular)
   Genes: TRQ2_1040
   KEGG R04475

15. N-Succinyl-LL-2,6-diaminoheptanedioate amidohydrolase (MNXR4792_i), EC 3.5.1.18
   succinate(2-) + (2S,6S)-2,6-diaminopimelic acid dizwitterion <-> N-(3-carboxylatopropionyl)-LL-2,6-diaminopimelate(2-) + H2O  (intracellular)
   Genes: TRQ2_1163
   KEGG R02734

16. N6-Acetyl-LL-2,6-diaminoheptanedioate amidohydrolase (MNXR6536_i), EC 3.5.1.47
   acetate + (2S,6S)-2,6-diaminopimelic acid dizwitterion <-> N-acetyl-LL-2,6-diaminopimelate(1-) + H2O  (intracellular)
   Genes: TRQ2_1410
   KEGG R02733

17. Homoisocitrate hydro-lyase (MNXR2911_i), EC 4.2.1.114, 4.2.1.36
   H2O + but-1-ene-1,2,4-tricarboxylate <-> (1R,2S)-homoisocitrate  (intracellular)
   Genes: TRQ2_0645 or TRQ2_0646
   KEGG R04371

18. 2-Hydroxybutane-1,2,4-tricarboxylate hydro-lyase (MNXR3441_i), EC 4.2.1.114, 4.2.1.36, 4.2.1.79
   H2O + but-1-ene-1,2,4-tricarboxylate <-> (2R)-homocitrate  (intracellular)
   Genes: TRQ2_0645 or TRQ2_0646
   KEGG R03444

Genes: TRQ2_0390, TRQ2_1412, MetaCyc_GH49_396_MONOMER, MetaCyc_GH49_1455_MONOMER, TRQ2_1417, MetaCyc_GH49_1460_MONOMER, TRQ2_0712, MetaCyc_GH49_730_MONOMER, TRQ2_1415, MetaCyc_GH49_1458_MONOMER, TRQ2_1414, TRQ2_1413, TRQ2_1040, TRQ2_1410, TRQ2_1163, TRQ2_1416, MetaCyc_GH49_1459_MONOMER, TRQ2_1411, MetaCyc_GH49_977_MONOMER, MetaCyc_GH49_1454_MONOMER, TRQ2_0645, TRQ2_0646, TRQ2_0711, MetaCyc_GH49_729_MONOMER